MapMan bin: Protein biosynthesis > ribosome biogenesis > rRNA biosynthesis > rRNA transcription > rDNA chromatin transcription factor (NCL)
Species: Hordeum vulgare
Database: MapMan bin assignment (PLAZA 5.0)
Identifier: 17.1.1.1.1
Parent bin: Protein biosynthesis > ribosome biogenesis > rRNA biosynthesis > rRNA transcription

Genes assigned to this bin (2):
- Horvu_MOREX_2H01G636000
- Horvu_MOREX_7H01G391500
